One subsystem of AGORA2 Aeromonas caviae FDAARGOS 75, a genome-scale metabolic model of Aeromonas caviae FDAARGOS 75, version 2.01: 15 reactions and 10 genes.

- Maltose + maltotriose => D-glucose + Maltotetraose in the cytosol. Amylomaltase (maltotriose) (EC 2.4.1.25), encoded by Aeromonas_caviae_FDAARGOS_75__.RAST.CDS.1567.
- H2O + alpha-Methyl-D-glucoside <=> D-glucose + methanol in the cytosol. beta-glucosidase (methyl-alpha-D-glucoside) (EC 3.2.1.21), encoded by Aeromonas_caviae_FDAARGOS_75__.RAST.CDS.3066 or Aeromonas_caviae_FDAARGOS_75__.RAST.CDS.1832.
- H2O + beta-Methylglucoside <=> D-glucose + methanol in the cytosol. beta-glucosidase (EC 3.2.1.21), encoded by Aeromonas_caviae_FDAARGOS_75__.RAST.CDS.3066 or Aeromonas_caviae_FDAARGOS_75__.RAST.CDS.1832.
- Maltose + Maltotetraose => D-glucose + maltopentaose in the cytosol. Amylomaltase (maltotetraose) (EC 2.4.1.25), encoded by Aeromonas_caviae_FDAARGOS_75__.RAST.CDS.1567.
- Maltose + maltopentaose => D-glucose + Maltohexaose in the cytosol. Amylomaltase (maltopentaose) (EC 2.4.1.25), encoded by Aeromonas_caviae_FDAARGOS_75__.RAST.CDS.1567.
- Maltose + Maltohexaose => D-glucose + maltoheptaose in the cytosol. Amylomaltase (maltohexaose) (EC 2.4.1.25), encoded by Aeromonas_caviae_FDAARGOS_75__.RAST.CDS.1567.
- cellobiose + H2O => 2 D-glucose in the cytosol. 1,4-beta-D-Glucan glucohydrolase (EC 3.2.1.21), encoded by Aeromonas_caviae_FDAARGOS_75__.RAST.CDS.3066 or Aeromonas_caviae_FDAARGOS_75__.RAST.CDS.1832.
- H2O + Sucrose 6-phosphate => D-Fructose + D-Glucose 6-phosphate in the cytosol. beta-fructofuranosidase (EC 3.2.1.26), no gene assigned.
- ADP alpha-D-glucoside(2-) => ADP + Glycogen + H+ in the cytosol. glycogen synthase (ADPGlc) (EC 2.4.1.21), encoded by Aeromonas_caviae_FDAARGOS_75__.RAST.CDS.257.
- Glycogen + phosphate => D-Glucose 1-phosphate in the cytosol. glycogen phosphorylase, encoded by Aeromonas_caviae_FDAARGOS_75__.RAST.CDS.2752.
- H2O + Maltose => 2 D-glucose in the cytosol. Alpha-Glucosidase (EC 3.2.1.20), encoded by Aeromonas_caviae_FDAARGOS_75__.RAST.CDS.935.
- H2O + Maltose 6-phosphate => D-Glucose 6-phosphate + D-glucose in the cytosol. maltose-6-phosphate hydrolase (EC 3.2.1.122), no gene assigned.
- Acetyl-CoA + Maltose <=> Acetyl-maltose + CoA in the cytosol. maltose O-acetyltransferase (EC 2.3.1.79), encoded by Aeromonas_caviae_FDAARGOS_75__.RAST.CDS.172 or Aeromonas_caviae_FDAARGOS_75__.RAST.CDS.2271.
- H2O + alpha,alpha-Trehalose 6-phosphate => D-Glucose 6-phosphate + D-glucose in the cytosol. trehalose-6-phosphate hydrolase (EC 3.2.1.93), encoded by Aeromonas_caviae_FDAARGOS_75__.RAST.CDS.290.
- H2O + UDPglucose => D-Glucose 1-phosphate + 2 H+ + UMP in the cytosol. UDPglucose Pyrophosphohydrolase (EC 3.6.1.45, 3.6.1.8, 3.6.1.9), encoded by Aeromonas_caviae_FDAARGOS_75__.RAST.CDS.1754.

Genes: Aeromonas_caviae_FDAARGOS_75__.RAST.CDS.1567, Aeromonas_caviae_FDAARGOS_75__.RAST.CDS.3066, Aeromonas_caviae_FDAARGOS_75__.RAST.CDS.1832, Aeromonas_caviae_FDAARGOS_75__.RAST.CDS.2752, Aeromonas_caviae_FDAARGOS_75__.RAST.CDS.257, Aeromonas_caviae_FDAARGOS_75__.RAST.CDS.935, Aeromonas_caviae_FDAARGOS_75__.RAST.CDS.172, Aeromonas_caviae_FDAARGOS_75__.RAST.CDS.2271, Aeromonas_caviae_FDAARGOS_75__.RAST.CDS.290, Aeromonas_caviae_FDAARGOS_75__.RAST.CDS.1754

Subsystem: Starch and sucrose metabolism